L-serine biosynthesis in Maylandia zebra

Class: Amino-acid biosynthesis. Proteins placed by automatic annotation (unreviewed entries).

Sub-pathway: L-serine from 3-phospho-D-glycerate
Step 1 of 3: phosphoglycerate dehydrogenase (EC 1.1.1.95). Genes: ENSMZEG00005005789.1 (A0A3P9BCC7)
  (2R)-3-phosphoglycerate + NAD(+) = 3-phosphooxypyruvate + NADH + H(+) [RHEA:12641]
Step 2 of 3: phosphoserine transaminase (EC 2.6.1.52). Genes: ENSMZEG00005012861.1 (A0A3P9C518)
  O-phospho-L-serine + 2-oxoglutarate = 3-phosphooxypyruvate + L-glutamate [RHEA:14329]
  4-(phosphooxy)-L-threonine + 2-oxoglutarate = (R)-3-hydroxy-2-oxo-4-phosphooxybutanoate + L-glutamate [RHEA:16573]
Step 3 of 3: phosphoserine phosphatase (EC 3.1.3.3). Genes: ENSMZEG00005015319.1 (A0A3P9CE64)
  O-phospho-L-serine + H2O = L-serine + phosphate [RHEA:21208]
  O-phospho-D-serine + H2O = D-serine + phosphate [RHEA:24873]
